MapMan bin: Cytoskeleton organisation > actin and tubulin folding > CCT chaperonin folding complex > subunit eta (CCT7)
Species: Digitaria exilis
Database: MapMan bin assignment (PLAZA 5.0)
Identifier: 20.3.1.7
Parent bin: Cytoskeleton organisation > actin and tubulin folding > CCT chaperonin folding complex

Genes assigned to this bin (3):
- Dexi1A01G0004620
- Dexi4B01G0020970
- DexiUA01G0020290
